Galactose metabolism in Perca flavescens

Class: Carbohydrate metabolism. Proteins placed by automatic annotation (unreviewed entries).

Member: aldose 1-epimerase (EC 5.1.3.3). Genes: EPR50_G00175250 (A0A484CIQ4)
  alpha-D-glucose = beta-D-glucose [RHEA:10264]
  alpha-D-galactose = beta-D-galactose [RHEA:28675]
Member: UDP-glucose--hexose-1-phosphate uridylyltransferase (EC 2.7.7.12). Genes: EPR50_G00167380 (A0A484CDF2)
  alpha-D-galactose 1-phosphate + UDP-alpha-D-glucose = alpha-D-glucose 1-phosphate + UDP-alpha-D-galactose [RHEA:13989]
Member: UDP-glucose 4-epimerase (EC 5.1.3.2); UDP-N-acetylglucosamine 4-epimerase (EC 5.1.3.7). Genes: EPR50_G00202630 (A0A484CC80)
  UDP-alpha-D-glucose = UDP-alpha-D-galactose [RHEA:22168]
  UDP-N-acetyl-alpha-D-glucosamine = UDP-N-acetyl-alpha-D-galactosamine [RHEA:20517]
